A KEGG organism pathway
Organism: Saccharomyces eubayanus (Eukaryotes > Fungi > Ascomycetes > Saccharomycetes)
Derived from the reference map by orthology, which does not show that the pathway is active here.

Reaction sequence 1:
Step 1: Sphingosine => Sphingosine 1-phosphate. Sphingosine + ATP <=> Sphingosine 1-phosphate + ADP (R01926, EC 2.7.1.91). Catalysed by sphingosine kinase: DI49_3771, DI49_5004.
Step 2: Sphingosine 1-phosphate => Ethanolamine phosphate. Sphingosine 1-phosphate <=> Ethanolamine phosphate + Hexadecenal (R06516, EC 4.1.2.27). Catalysed by sphinganine-1-phosphate aldolase: DI49_0471.

Reaction sequence 2 (genes listed for only part of it):
Step 1: Palmitoyl-CoA => 3-Dehydrosphinganine. Palmitoyl-CoA + L-Serine <=> 3-Dehydrosphinganine + CoA + CO2 (R01281, EC 2.3.1.50). Catalysed by serine palmitoyltransferase: DI49_4383, DI49_0258.
Step 2: 3-Dehydrosphinganine => Sphinganine. Sphinganine + NADP+ <=> 3-Dehydrosphinganine + NADPH + H+ (R02978, EC 1.1.1.102). Catalysed by 3-dehydrosphinganine reductase: DI49_1290.
Step 3: Sphinganine => Dihydroceramide. Acyl-CoA + Sphinganine <=> CoA + Dihydroceramide (R06517, EC 2.3.1.297). Catalysed by very-long-chain ceramide synthase: DI49_3364, DI49_4845.
Step 4: Dihydroceramide => N-Acylsphingosine. Reaction R06519. No gene is listed for this step.
Step 5: N-Acylsphingosine => Sphingosine. Reaction R01494. No gene is listed for this step.

Further reactions:
Dihydroceramide => Sphinganine. Dihydroceramide + H2O <=> Fatty acid + Sphinganine (R06518, EC 3.5.1.23). Catalysed by dihydroceramidase: DI49_5375.
Sphinganine => Sphinganine 1-phosphate. ATP + Sphinganine <=> ADP + Sphinganine 1-phosphate (R02976, EC 2.7.1.91). Catalysed by sphingosine kinase: DI49_3771, DI49_5004.
Sphinganine 1-phosphate => Ethanolamine phosphate. Sphinganine 1-phosphate <=> Ethanolamine phosphate + Hexadecanal (R02464, EC 4.1.2.27). Catalysed by sphinganine-1-phosphate aldolase: DI49_0471.
Sphinganine 1-phosphate => Sphinganine. Sphinganine 1-phosphate + H2O <=> Sphinganine + Orthophosphate (R06520, EC 3.1.3.4, 3.1.3.-). Catalysed by dihydrosphingosine 1-phosphate phosphatase: DI49_2888, DI49_3424.
Sphinganine => Phytosphingosine. Sphinganine + 2 Ferrocytochrome b5 + Oxygen + 2 H+ <=> Phytosphingosine + 2 Ferricytochrome b5 + H2O (R06525, EC 1.14.18.5). Catalysed by sphinganine C4-monooxygenase: DI49_0474.
Phytosphingosine => Phytoceramide. C26-CoA + Phytosphingosine <=> CoA + Phytoceramide (R06527, EC 2.3.1.297). Catalysed by very-long-chain ceramide synthase: DI49_3364, DI49_4845.
Phytoceramide => Phytosphingosine. Phytoceramide + H2O <=> Fatty acid + Phytosphingosine (R06528, EC 3.5.1.23). Catalysed by phytoceramidase: DI49_1209.
Dihydroceramide => Phytoceramide. Dihydroceramide + 2 Ferrocytochrome b5 + Oxygen + 2 H+ <=> Phytoceramide + 2 Ferricytochrome b5 + H2O (R06526, EC 1.14.18.5). Catalysed by sphinganine C4-monooxygenase: DI49_0474.
Sphingomyelin => N-Acylsphingosine. Sphingomyelin + H2O <=> N-Acylsphingosine + Choline phosphate (R02541, EC 3.1.4.12). Catalysed by sphingomyelin phosphodiesterase 2: DI49_1416.
Digalactosylceramide => Galactosylceramide. Digalactosylceramide + H2O <=> Galactosylceramide + D-Galactose (R04019, EC 3.2.1.22). Catalysed by alpha-galactosidase: DI49_3162.
alpha-D-Galactosyl-(1->4)-beta-D-galactosyl-(1->4)-beta-D-glucosyl-(1<->1)-ceramide => Lactosylceramide. alpha-D-Galactosyl-(1->4)-beta-D-galactosyl-(1->4)-beta-D-glucosyl-(1<->1)-ceramide + H2O <=> D-Galactose + Lactosylceramide (R03618, EC 3.2.1.22). Catalysed by alpha-galactosidase: DI49_3162.

The pathway described above: Sphingolipid metabolism - Saccharomyces eubayanus
KEGG pathway seub00600
Class: Metabolism > Lipid metabolism

Modules complete in this genome:
Sphingosine degradation (M00100)
